One subsystem of AGORA2 Pseudomonas mendocina NEB698, a genome-scale metabolic model of Pseudomonas mendocina NEB698, version 2.01: 37 reactions and 52 genes.
Reactions are grouped by the subsystem they have in other AGORA2 strains.

- (R)-2,3-Dihydroxy-3-methylpentanoate + NADP+ ⇌ (R)-3-Hydroxy-3-methyl-2-oxopentanoate + H+ + NADPH in the cytoplasm. (R)-2,3-Dihydroxy-3-methylpentanoate:NADP+ oxidoreductase (EC 1.1.1.86), encoded by C7A17_RS05135. MetaNetX MNXR83171.
- (S)-2-Aceto-2-hydroxybutanoate ⇌ (R)-3-Hydroxy-3-methyl-2-oxopentanoate in the cytoplasm. (S)-2-Aceto-2-hydroxybutanoate isomerase (EC 1.1.1.86, 5.4.99.3), encoded by C7A17_RS05135. MetaNetX MNXR76597.
- (S)-3-Hydroxyisobutyryl-CoA + H2O → 3-hydroxy-2-methylpropanoate + CoA + H+ in the cytoplasm. 3-hydroxyisobutyryl-CoA hydrolase (EC 3.1.2.4), encoded by C7A17_RS18755. MetaNetX MNXR32754.
- 3-hydroxy-2-methylpropanoate + NAD+ → 2-methyl-3-oxopropanoate + H+ + NADH in the cytoplasm. 3 hydroxyisobutyrate dehydrogenase (EC 1.1.1.31), encoded by C7A17_RS18750 or C7A17_RS24640 or C7A17_RS22020 or C7A17_RS08090 or C7A17_RS07590 or C7A17_RS01660. MetaNetX MNXR2960.
- 2-methyl-3-oxopropanoate + CoA + NAD+ → CO2 + NADH + Propanoyl-CoA in the cytoplasm. methylmalonate-semialdehyde dehydrogenase (EC 1.2.1.27), encoded by C7A17_RS16495 or C7A17_RS18775. MetaNetX MNXR3609.
- 2 isobutyryl-CoA(4-) + O2 → 2 2-Methylprop-2-enoyl-CoA + 2 H2O in the cytoplasm. acyl-CoA dehydrogenase (Isobutiryl-CoA) (EC 1.3.8.1), encoded by C7A17_RS22030 or C7A17_RS00270 or C7A17_RS15760 or C7A17_RS25410. MetaNetX MNXR428.
- FAD + isobutyryl-CoA(4-) ⇌ 2-Methylprop-2-enoyl-CoA + FADH2 in the cytoplasm. 2-Methylpropanoyl-coa[c]:(acceptor) 2,3-oxidoreductase (EC 1.3.8.1, 1.3.8.7, 1.3.99.12), encoded by C7A17_RS18765 or C7A17_RS06930 or C7A17_RS06925 or C7A17_RS02125 or C7A17_RS01120. MetaNetX MNXR81485.
- (R)-2,3-Dihydroxy-3-methylbutanoate → 3-methyl-2-oxobutanoate + H2O in the cytoplasm. dihydroxy-acid dehydratase (2,3-dihydroxy-3-methylbutanoate) (EC 4.2.1.9), encoded by C7A17_RS12795. MetaNetX MNXR68691.
- 3-Carboxy-3-hydroxy-4-methylpentanoate + CoA + H+ ⇌ 3-methyl-2-oxobutanoate + Acetyl-CoA + H2O in the cytoplasm. 3-methyl-2-oxobutanoate synthase (EC 2.3.3.13, 4.1.3.12), encoded by C7A17_RS04430. MetaNetX MNXR3135.
- H2O + NAD+ + L-valine ⇌ 3-methyl-2-oxobutanoate + H+ + NADH + Ammonium in the cytoplasm. Valine dehydrogenase (NAD+) (EC 1.4.1.23), encoded by C7A17_RS20285 or C7A17_RS19000. MetaNetX MNXR93715.
- 2-Oxoglutarate + L-valine ⇌ 3-methyl-2-oxobutanoate + L-glutamate in the cytoplasm. Valine Transaminase (EC 2.6.1.42, 2.6.1.6), encoded by C7A17_RS07030. KEGG R01214; MetaNetX MNXR96230.
- Pyruvate + L-valine ⇌ 3-methyl-2-oxobutanoate + L-alanine in the cytoplasm. Valine-pyruvate aminotransferase, reversible (EC 2.6.1.66), encoded by C7A17_RS05230. MetaNetX MNXR5342.
- 2-Oxoglutarate + L-isoleucine ⇌ 3-methyl-2-oxopentanoate + L-glutamate in the cytoplasm. Isoleucine Transaminase (EC 2.6.1.42), encoded by C7A17_RS07030. Rhea 24804; KEGG R02199; MetaNetX MNXR96228.
- 3-methyl-2-oxopentanoate + CoA + NAD+ → 2-methylbutanoyl-CoA(4-) + CO2 + NADH in the cytoplasm. 2-oxoisovalerate dehydrogenase (acylating; 3-methyl-2-oxopentanoate) (EC 1.2.1.25), no gene assigned. MetaNetX MNXR79602.
- 2-methylbutanoyl-CoA(4-) + FAD ⇌ 2-methylcrotonoyl-CoA(4-) + FADH2 in the cytoplasm. (S)-2-methylbutanoyl-coa[c]:acceptor 2,3-oxidoreductase (EC 1.3.8.1, 1.3.8.7, 1.3.99.12), encoded by C7A17_RS18765 or C7A17_RS02125 or C7A17_RS06925 or C7A17_RS01120 or C7A17_RS06930. MetaNetX MNXR81481.
- 2 2-methylbutanoyl-CoA(4-) + O2 → 2 2-methylcrotonoyl-CoA(4-) + 2 H2O in the cytoplasm. (S)-2-methylbutanoyl-CoA:oxygen 2,3-oxidoreductase (EC 1.3.8.1), encoded by C7A17_RS24885 or C7A17_RS25515 or C7A17_RS22030 or C7A17_RS25410 or C7A17_RS15760 or C7A17_RS00270. MetaNetX MNXR79601.
- 2-Oxoglutarate + L-leucine ⇌ 4-methyl-2-oxopentanoate + L-glutamate in the cytoplasm. Leucine Transaminase (EC 2.6.1.42, 2.6.1.6, 2.6.1.67), encoded by C7A17_RS07030. Rhea 18324; KEGG R01090; MetaNetX MNXR96229.
- 4-methyl-2-oxopentanoate + CoA + NAD+ ⇌ CO2 + Isovaleryl-CoA + NADH in the cytoplasm. 2-oxoisovalerate dehydrogenase (acylating; 4-methyl-2-oxopentaoate) (EC 1.2.1.25), no gene assigned. MetaNetX MNXR3955.
- FAD + Isovaleryl-CoA ⇌ 3-methylbut-2-enoyl-CoA(4-) + FADH2 in the cytoplasm. 3-Methylbutanoyl-CoA:(acceptor) 2,3-oxidoreductase (EC 1.3.8.4), encoded by C7A17_RS22010. MetaNetX MNXR81484.
- 3-methylbut-2-enoyl-CoA(4-) + ATP + Bicarbonate ⇌ trans-3-methylglutaconyl-CoA(5-) + ADP + H+ + phosphate in the cytoplasm. Methylcrotonyl-CoA carboxylase (EC 6.4.1.4), encoded by C7A17_RS21995 or (unknown gene and C7A17_RS22005). MetaNetX MNXR3438.
- Hydroxymethylglutaryl-CoA ⇌ trans-3-methylglutaconyl-CoA(5-) + H2O in the cytoplasm. (S)-3-Hydroxy-3-methylglutaryl-CoA hydro-lyase (EC 4.2.1.18), encoded by C7A17_RS22000. MetaNetX MNXR3519.
- (R)-2,3-Dihydroxy-3-methylpentanoate → 3-methyl-2-oxopentanoate + H2O in the cytoplasm. Dihydroxy-acid dehydratase (2,3-dihydroxy-3-methylpentanoate) (EC 4.2.1.9), encoded by C7A17_RS12795. MetaNetX MNXR79704.
- 3-Carboxy-2-hydroxy-4-methylpentanoate + NAD+ ⇌ 3-Carboxy-4-methyl-2-oxopentanoate + H+ + NADH in the cytoplasm. 3-isopropylmalate dehydrogenase (EC 1.1.1.85), encoded by C7A17_RS21735. MetaNetX MNXR3132.
- 3-Carboxy-2-hydroxy-4-methylpentanoate ⇌ 2-Isopropylmaleate + H2O in the cytoplasm. 3-isopropylmalate dehydratase (EC 4.2.1.33), encoded by C7A17_RS17590 or C7A17_RS21730 or C7A17_RS17595 or C7A17_RS21725 or ((C7A17_RS21725 or C7A17_RS17595) and (C7A17_RS21730 or C7A17_RS17590)). MetaNetX MNXR3134.
- 2-Isopropylmaleate + H2O ⇌ 3-Carboxy-3-hydroxy-4-methylpentanoate in the cytoplasm. 2-isopropylmalate hydratase (EC 4.2.1.33), encoded by C7A17_RS21730 or C7A17_RS17590 or C7A17_RS17595 or C7A17_RS21725 or ((C7A17_RS17595 or C7A17_RS21725) and (C7A17_RS21730 or C7A17_RS17590)). MetaNetX MNXR3133.
- (R)-2,3-Dihydroxy-3-methylbutanoate + NADP+ ⇌ (S)-2-Acetolactate + H+ + NADPH in the cytoplasm. ketol-acid reductoisomerase (2,3-dihydroxy-3-methylbutanoate) (EC 1.1.1.86), encoded by C7A17_RS05135. MetaNetX MNXR69294.
- (S)-2-Acetolactate + Thiamine diphosphate ⇌ Hydroxy ethyl Thiamin diphosphate + Pyruvate in the cytoplasm. 2-Acetolactate pyruvate-lyase (carboxylating) (EC 2.2.1.6), encoded by C7A17_RS05145 and (C7A17_RS05150 or C7A17_RS20445). MetaNetX MNXR70454.
- 2-Oxobutanoate + Hydroxy ethyl Thiamin diphosphate ⇌ (S)-2-Aceto-2-hydroxybutanoate + Thiamine diphosphate in the cytoplasm. (S)-2-Aceto-2-hydroxybutanoate pyruvate-lyase (carboxylating) (EC 2.2.1.6), encoded by (C7A17_RS20445 or C7A17_RS05150) and C7A17_RS05145. MetaNetX MNXR79679.
- H+ + Pyruvate + Thiamine diphosphate → CO2 + Hydroxy ethyl Thiamin diphosphate in the cytoplasm. pyruvatethiamin diphosphate acetaldehydetransferase (EC 2.2.1.6), encoded by ((C7A17_RS05150 or C7A17_RS20445) and C7A17_RS05145) or C7A17_RS07040. MetaNetX MNXR73600.
- S-Acetyldihydrolipoamide + Thiamine diphosphate → Hydroxy ethyl Thiamin diphosphate + lipoamide in the cytoplasm. Lipoamide synthase (EC 1.2.4.1), encoded by C7A17_RS07040. MetaNetX MNXR79609.
- (S)-2-Acetolactate ⇌ 2-Oxo-3-hydroxyisovalerate in the cytoplasm. (S)-2-Acetolactate isomerase (EC 5.4.99.3, 1.1.1.86), encoded by C7A17_RS05135. MetaNetX MNXR74397.
- (R)-2,3-Dihydroxy-3-methylbutanoate + NADP+ ⇌ 2-Oxo-3-hydroxyisovalerate + H+ + NADPH in the cytoplasm. ketol-acid reductoisomerase (2,3-dihydroxy-3-methylbutanoate) (EC 1.1.1.86), encoded by C7A17_RS05135. MetaNetX MNXR74267.
- H2O + L-leucine + NAD+ → 4-methyl-2-oxopentanoate + H+ + NADH + Ammonium in the cytoplasm. L-leucine:NAD+ oxidoreductase(deaminating) irreversible, encoded by C7A17_RS20285 or C7A17_RS19000.
- H2O + L-isoleucine + NAD+ → 3-methyl-2-oxopentanoate + H+ + NADH + Ammonium in the cytoplasm. ile-L[c]:nad[c]+ oxidoreductase(deaminating) irreversible, encoded by C7A17_RS20285 or C7A17_RS19000.
- 2-methylacetoacetyl-CoA(4-) + CoA → Acetyl-CoA + Propanoyl-CoA in the cytoplasm. 2-Methylacetyl-CoA thiolase (EC 2.3.1.16), encoded by C7A17_RS24645 or C7A17_RS15575 or C7A17_RS06290 or C7A17_RS22025 or C7A17_RS01655 or C7A17_RS15035 or C7A17_RS05305 or C7A17_RS17355 or C7A17_RS16085 or C7A17_RS02750. MetaNetX MNXR342.
- CoA + 3-oxopropanoate + NAD+ → Acetyl-CoA + CO2 + NADH in the cytoplasm. methylmalonate-semialdehyde dehydrogenase (malonic semialdehyde) (EC 1.2.1.27), encoded by C7A17_RS16495 or C7A17_RS18775. MetaNetX MNXR3607.
- Acetoacetate + Succinyl-CoA → Acetoacetyl-CoA + Succinate in the cytoplasm. 3-oxoacid CoA-transferase (Succinyl-CoA: acetoacetate) (EC 2.8.3.5), encoded by C7A17_RS17360 or C7A17_RS17365.

Subsystem: Valine, leucine, and isoleucine metabolism